# Saccharomyces cerevisiae YJM984

Carbohydrate-active enzymes of this genome, by CAZy family (locus or protein name [GenBank protein]).
Taxonomy ID: 1294328
Lineage: cellular organisms; Eukaryota; Opisthokonta; Fungi; Dikarya; Ascomycota; saccharomyceta; Saccharomycotina; Saccharomycetes; Saccharomycetales; Saccharomycetaceae; Saccharomyces; Saccharomyces cerevisiae
Glycoside Hydrolases (GH) in 51 proteins; GlycosylTransferases (GT) in 67 proteins; Carbohydrate Esterases (CE) in 2 proteins; Auxiliary Activitys (AA) in 6 proteins; Carbohydrate-Binding Modules (CBM) in 14 proteins

GH5 (5): H776_YJM984B00164 [AJP93482.1]; H776_YJM984I00183 [AJR42230.1]; H776_YJM984O00355 (Spr1) [AJT85349.1]; H776_YJM984D00492 (Exg2) [AJU78494.1]; H776_YJM984L05129 (Exg1) [AJV85228.1]
GH13 (2): H776_YJM984B00408 (Mal32) [AJP93718.1]; H776_YJM984O00005 (Ima2) [AJT85034.1]
GH13+GH133 (1): H776_YJM984P00446 (Gdb1) [AJW27686.1]
GH15 (1): H776_YJM984I00079 (Sga1) [AJR42138.1]
GH16 (3): H776_YJM984G00444 (Crh1) [AJR90612.1]; H776_YJM984G00392 (Skn1) [AJR90568.1]; H776_YJM984P00419 (Kre6) [AJW27661.1]
GH17 (4): H776_YJM984G00232 (Scw11) [AJR90424.1]; H776_YJM984G00536 (Bgl2) [AJR90698.1]; H776_YJM984G00533 (Scw4) [AJR90695.1]; H776_YJM984M00456 (Scw10) [AJS74838.1]
GH18 (1): H776_YJM984D00584 (Cts2) [AJU78579.1]
GH18+CBM19 (1): H776_YJM984L05116 (Cts1) [AJV85215.1]
GH28 (1): H776_YJM984J00364 (Pgu1) [AJR57359.1]
GH31 (1): H776_YJM984B00336 (Rot2) [AJP93649.1]
GH32 (1): H776_YJM984I00012 (Suc2) [AJR42075.1]
GH37 (2): H776_YJM984B00109 (Nth2) [AJP93432.1]; H776_YJM984D00238 (Nth1) [AJU78255.1]
GH38 (1): H776_YJM984G00107 (Ams1) [AJR90313.1]
GH47 (3): H776_YJM984J00343 (Mns1) [AJR57339.1]; H776_YJM984H00266 (Mnl1) [AJU34105.1]; H776_YJM984L00117 (Mnl2) [AJV85025.1]
GH63 (1): H776_YJM984G00233 (Cwh41) [AJR90425.1]
GH65 (1): H776_YJM984P00290 (Ath1) [AJW27545.1]
GH72 (3): H776_YJM984M00359 (Gas3) [AJS74746.1]; H776_YJM984O00029 (Gas4) [AJT85056.1]; H776_YJM984O00133 (Gas5) [AJT85150.1]
GH72+CBM43 (2): H776_YJM984M00458 (Gas1) [AJS74840.1]; H776_YJM984L05172 (Gas2) [AJV85262.1]
GH76 (2): H776_YJM984K00176 (Dcw1) [AJS38821.1]; H776_YJM984M00383 (Dfg5) [AJS74770.1]
GH81 (2): H776_YJM984N00398 (Dse4) [AJT12691.1]; H776_YJM984L00197 (Acf2) [AJV85100.1]
GH132 (5): H776_YJM984I00053 (Sim1) [AJR42115.1]; H776_YJM984J00096 (Nca3) [AJR57124.1]; H776_YJM984K00266 (Uth1) [AJS38903.1]; H776_YJM984N00259 (Sun4) [AJT12568.1]; H776_YJM984M00391 [AJS74777.1]
GHnc (5): H776_YJM984B00187 (Ecm33) [AJP93504.1]; H776_YJM984C00024 (Sps22) [AJQ37851.1]; H776_YJM984M00339 [AJS74728.1]; H776_YJM984D00729 (Sps2) [AJU78718.1]; H776_YJM984D00292 (Pst1) [AJU78304.1]
GT1 (3): H776_YJM984B00180 (Alg14) [AJP93497.1]; H776_YJM984G00213 (Alg13) [AJR90408.1]; H776_YJM984L05025 (Atg26) [AJV85131.1]
GT2 (5): H776_YJM984B00130 (Chs3) [AJP93452.1]; H776_YJM984B00145 (Chs2) [AJP93465.1]; H776_YJM984N00136 (Chs1) [AJT12448.1]; H776_YJM984P00445 (Dpm1) [AJW27685.1]; H776_YJM984P00040 (Alg5) [AJW27306.1]
GT3 (2): H776_YJM984F00081 (Gsy1) [AJU38313.1]; H776_YJM984L05089 (Gsy2) [AJV85189.1]
GT4 (3): H776_YJM984G00195 (Alg2) [AJR90393.1]; H776_YJM984N00276 (Alg11) [AJT12583.1]; H776_YJM984P00092 (Spt14) [AJW27356.1]
GT8 (2): H776_YJM984J00075 (Glg2) [AJR57103.1]; H776_YJM984O00481 (Gnt1) [AJT85466.1]
GT15 (9): H776_YJM984B00314 (Ktr3) [AJP93629.1]; H776_YJM984B00306 (Ktr4) [AJP93621.1]; H776_YJM984I00094 (Ktr7) [AJR42151.1]; H776_YJM984J00073 (Yur1) [AJR57101.1]; H776_YJM984K00284 (Ktr2) [AJS38920.1]; H776_YJM984N00299 (Ktr5) [AJT12602.1]; H776_YJM984O00266 (Ktr1) [AJT85268.1]; H776_YJM984D00692 (Kre2) [AJU78683.1]; H776_YJM984P00213 (Ktr6) [AJW27472.1]
GT20 (4): H776_YJM984B00234 (Tps1) [AJP93549.1]; H776_YJM984M00034 (Tsl1) [AJS74464.1]; H776_YJM984M00409 (Tps3) [AJS74793.1]; H776_YJM984D00313 (Tps2) [AJU78323.1]
GT22 (4): H776_YJM984G00119 (Gpi10) [AJR90325.1]; H776_YJM984N00358 (Alg12) [AJT12655.1]; H776_YJM984N00113 (Alg9) [AJT12425.1]; H776_YJM984O00313 (Smp3) [AJT85310.1]
GT24 (1): H776_YJM984O00494 (Kre5) [AJT85479.1]
GT32 (4): H776_YJM984B00268 (Csh1) [AJP93583.1]; H776_YJM984J00289 (Hoc1) [AJR57290.1]; H776_YJM984G00222 (Och1) [AJR90415.1]; H776_YJM984P00209 (Sur1) [AJW27469.1]
GT33 (1): H776_YJM984B00220 (Alg1) [AJP93535.1]
GT34 (2): H776_YJM984J00032 (Mnn11) [AJR57063.1]; H776_YJM984D00476 (Mnn10) [AJU78478.1]
GT35 (1): H776_YJM984P00422 (Gph1) [AJW27663.1]
GT39 (7): H776_YJM984A00044 (Pmt2) [AJO94404.1]; H776_YJM984J00356 (Pmt4) [AJR57352.1]; H776_YJM984G00454 (Pmt6) [AJR90621.1]; H776_YJM984O00482 (Pmt3) [AJT85467.1]; H776_YJM984D00536 [AJU78534.1]; H776_YJM984D00148 (Pmt5) [AJU78171.1]; H776_YJM984D00147 (Pmt1) [AJU78170.1]
GT48 (3): H776_YJM984G00292 (Gsc2) [AJR90480.1]; H776_YJM984M00457 (Fks3) [AJS74839.1]; H776_YJM984L05171 (Fks1) [AJV85261.1]
GT50 (1): H776_YJM984J00232 (Gpi14) [AJR57240.1]
GT57 (2): H776_YJM984O00234 (Alg8) [AJT85239.1]; H776_YJM984O00167 (Alg6) [AJT85180.1]
GT58 (1): H776_YJM984B00027 (Alg3) [AJP93354.1]
GT59 (1): H776_YJM984G00484 (Die2) [AJR90647.1]
GT62 (3): H776_YJM984M00017 (Van1) [AJS74449.1]; H776_YJM984E00036 (Anp1) [AJU41430.1]; H776_YJM984P00216 (Mnn9) [AJW27475.1]
GT66 (1): H776_YJM984G00237 (Stt3) [AJR90429.1]
GT71 (6): H776_YJM984B00122 (Mnn2) [AJP93444.1]; H776_YJM984I00160 (Mnt3) [AJR42209.1]; H776_YJM984J00029 (Mnn5) [AJR57060.1]; H776_YJM984G00007 (Mnt2) [AJR90219.1]; H776_YJM984N00391 (Mnt4) [AJT12685.1]; H776_YJM984E00076 (Mnn1) [AJU41463.1]
GT76 (1): H776_YJM984B00112 (Gpi18) [AJP93435.1]
CE4 (2): H776_YJM984L05135 (Cda1) [AJV85233.1]; H776_YJM984L05137 (Cda2) [AJV85235.1]
AA1 (3): H776_YJM984M00201 (Fet3) [AJS74610.1]; H776_YJM984F00019 (Fet5) [AJU38262.1]; H776_YJM984D00714 (Gmc1) [AJU78705.1]
AA6 (3): H776_YJM984B00159 (Rfs1) [AJP93478.1]; H776_YJM984C00069 (Ycp4) [AJQ37893.1]; H776_YJM984D00267 (Pst2) [AJU78282.1]
CBM18+GH16 (1): H776_YJM984L05047 (Crr1) [AJV85153.1]
CBM21 (4): H776_YJM984I00130 (Pig2) [AJR42185.1]; H776_YJM984E00140 (Gip2) [AJU41523.1]; H776_YJM984O00342 (Gac1) [AJT85338.1]; H776_YJM984L05105 (Pig1) [AJV85204.1]
CBM48 (5): H776_YJM984G00054 (Sip2) [AJR90265.1]; H776_YJM984N00153 (Mdg1) [AJT12465.1]; H776_YJM984E00108 (Gal83) [AJU41492.1]; H776_YJM984H00206 (Crp1) [AJU34048.1]; H776_YJM984P00081 (Uip4) [AJW27346.1]
CBM48+GH13 (1): H776_YJM984E00065 (Glc3) [AJU41454.1]